Multi-process regulation > pyrophosphate homeostasis > plastidial pyrophosphatase
Sorghum bicolor, MapMan bin assignment (PLAZA 5.0)

Identifier: 27.6.2
Parent bin: Multi-process regulation > pyrophosphate homeostasis

Genes assigned to this bin (1):
- LOC8078934 (soluble inorganic pyrophosphatase 6, chloroplastic)
